Virion - Herpesvirus - Numida meleagris (helmeted guineafowl)
KEGG pathway nmel03266
Organism: Numida meleagris (helmeted guineafowl) (Eukaryotes > Animals > Birds > Galliformes)
Derived from the reference map by orthology, which does not show that the pathway is active here.
Class: Genetic Information Processing > Information processing in viruses

[Genes]
- ITGB3 (110388544): integrin beta-3 isoform X1 [K06493]
- IDE (110399870): insulin-degrading enzyme isoform X1 [K01408; EC 3.4.24.56]
- NECTIN1 (110387552): nectin-1 isoform X1 [K06081]
- IGF2R (110395821): cation-independent mannose-6-phosphate receptor isoform X1 [K06564]
